Organism: Lutibacter agarilyticus. Proteins placed by automatic annotation (unreviewed entries).

Sub-pathway: phenylpyruvate from prephenate
Step 1 of 1: prephenate dehydratase (EC 4.2.1.51). Genes: SAMN06265371_108180 (A0A238YAZ0)
  prephenate + H(+) = 3-phenylpyruvate + CO2 + H2O [RHEA:21648]

Pathway: L-phenylalanine biosynthesis (amino-acid biosynthesis) in Lutibacter agarilyticus.
